Carbohydrate-active enzymes of one genome, by CAZy family (locus or protein name [GenBank protein]).
Glycoside Hydrolases (GH) in 61 proteins; GlycosylTransferases (GT) in 42 proteins; Polysaccharide Lyases (PL) in 8 proteins; Carbohydrate Esterases (CE) in 15 proteins; Carbohydrate-Binding Modules (CBM) in 28 proteins

GH1 (6): P5492_020900 [XSC63803.1]; P5492_021045 [XSC63831.1]; P5492_003810 [XSC65975.1]; P5492_002000 [XSC64328.1]; P5492_021125 [XSC63846.1]; P5492_012955 [XSC62359.1]
GH3 (1): P5492_001010 [XSC64152.1]
GH3+CBM92+CBM6 (1): P5492_017815 [XSC63223.1]
GH4 (4): P5492_020500 (LicH) [XSC63726.1]; P5492_005795 (MelA) [XSC64991.1]; P5492_004340 (GlvA) [XSC64741.1]; P5492_001740 [XSC64280.1]
GH5 (2): P5492_009555 [XSC65684.1]; P5492_009560 [XSC65685.1]
GH5+CBM3 (1): P5492_010580 [XSC66039.1]
GH9+CBM3 (1): P5492_009545 [XSC65682.1]
GH12 (1): P5492_016670 [XSC63014.1]
GH13 (4): P5492_004055 (TreC) [XSC64688.1]; P5492_003345 (AmyS) [XSC64556.1]; P5492_016655 [XSC63011.1]; P5492_003385 [XSC64564.1]
GH18 (1): P5492_001760 [XSC64284.1]
GH18+CBM5 (1): P5492_001755 [XSC64283.1]
GH23 (2): P5492_011165 [XSC62026.1]; P5492_006345 [XSC65091.1]
GH25+CBM50+CBM50 (1): P5492_007550 [XSC65312.1]
GH26 (1): P5492_003730 [XSC64629.1]
GH28 (1): P5492_017655 [XSC63194.1]
GH31 (2): P5492_010730 [XSC65900.1]; P5492_017810 (YicI) [XSC63222.1]
GH32 (3): P5492_020950 [XSC63813.1]; P5492_020150 [XSC63662.1]; P5492_018645 [XSC63379.1]
GH32+CBM66 (1): P5492_014275 [XSC62594.1]
GH42 (3): P5492_021445 [XSC63907.1]; P5492_007005 [XSC65207.1]; P5492_002300 [XSC64381.1]
GH43 (3): P5492_015305 [XSC62782.1]; P5492_006565 [XSC65131.1]; P5492_021155 [XSC63852.1]
GH43+CBM91 (2): P5492_004380 [XSC64749.1]; P5492_004385 [XSC64750.1]
GH48 (1): P5492_009550 [XSC65683.1]
GH51 (1): P5492_015265 [XSC62776.1]
GH53 (1): P5492_021440 [XSC63906.1]
GH65 (1): P5492_003380 [XSC64563.1]
GH68 (1): P5492_018640 [XSC63378.1]
GH73 (2): P5492_018100 [XSC63275.1]; P5492_019190 [XSC63480.1]
GH105 (2): P5492_006950 [XSC65198.1]; P5492_015965 [XSC62908.1]
GH126 (1): P5492_021215 [XSC66128.1]
GH171 (1): P5492_001005 [XSC64151.1]
GHnc (3): P5492_018110 [XSC63277.1]; P5492_007955 [XSC65384.1]; P5492_006790 [XSC65170.1]
GT1 (3): P5492_002695 [XSC64451.1]; P5492_009885 (YjiC) [XSC65743.1]; P5492_004260 [XSC64727.1]
GT2 (9): P5492_020135 [XSC63659.1]; P5492_010935 [XSC65939.1]; P5492_021000 [XSC63823.1]; P5492_018560 [XSC63362.1]; P5492_019085 (TuaG) [XSC63462.1]; P5492_020830 [XSC63790.1]; P5492_018535 [XSC63357.1]; P5492_004105 [XSC64698.1]; P5492_018545 [XSC63359.1]
GT4 (8): P5492_019110 (TuaC) [XSC63466.1]; P5492_011185 [XSC62030.1]; P5492_019080 (TuaH) [XSC63461.1]; P5492_016110 [XSC62934.1]; P5492_012095 (BshA) [XSC62202.1]; P5492_018555 [XSC63361.1]; P5492_013500 [XSC62459.1]; P5492_018565 [XSC63363.1]
GT4+GT2 (1): P5492_004100 [XSC64697.1]
GT4+GT4 (1): P5492_019165 [XSC63476.1]
GT5 (1): P5492_016285 (GlgA) [XSC62968.1]
GT8 (1): P5492_020380 [XSC63704.1]
GT26 (1): P5492_019180 [XSC66112.1]
GT28 (3): P5492_016575 [XSC63001.1]; P5492_008845 (MurG) [XSC65550.1]; P5492_011825 [XSC62152.1]
GT35 (1): P5492_016280 [XSC62967.1]
GT51 (4): P5492_012025 [XSC62188.1]; P5492_005510 [XSC64940.1]; P5492_016790 [XSC66096.1]; P5492_019965 [XSC63629.1]
GT119 (6): P5492_020200 [XSC63671.1]; P5492_008840 (SpovE) [XSC65549.1]; P5492_008660 [XSC65515.1]; P5492_003315 (FtsW) [XSC64551.1]; P5492_020195 [XSC63670.1]; P5492_003310 (RodA) [XSC64550.1]
GT122 (1): P5492_018550 [XSC63360.1]
GTnc (1): P5492_004095 [XSC64696.1]
PL1 (2): P5492_007115 [XSC65229.1]; P5492_020710 [XSC63767.1]
PL3 (1): P5492_018805 [XSC63409.1]
PL9 (1): P5492_010615 [XSC65878.1]
PL11 (2): P5492_006975 [XSC66005.1]; P5492_006990 [XSC65204.1]
PL26 (1): P5492_007010 [XSC65208.1]
CE4 (6): P5492_005245 [XSC64890.1]; P5492_004205 (PdaA) [XSC65978.1]; P5492_003340 [XSC64555.1]; P5492_009620 [XSC66027.1]; P5492_000950 (PdaB) [XSC64146.1]; P5492_012435 [XSC62263.1]
CE7 (1): P5492_001960 [XSC64320.1]
CE8 (1): P5492_017590 [XSC63183.1]
CE9 (1): P5492_021795 (NagA) [XSC63967.1]
CE12 (4): P5492_007000 [XSC65206.1]; P5492_020565 [XSC63739.1]; P5492_006960 [XSC65199.1]; P5492_006985 [XSC65203.1]
CE14 (1): P5492_012100 (Bshb1) [XSC66045.1]
CEnc (1): P5492_014150 [XSC62571.1]
CBM13+PL1 (1): P5492_015420 (fragment) [XSC66083.1]
CBM34+GH13 (1): P5492_003355 [XSC64558.1]
CBM48+GH13 (1): P5492_016300 (GlgB) [XSC62971.1]
CBM50 (6): P5492_008000 [XSC65393.1]; P5492_006795 [XSC65171.1]; P5492_014710 (SafA) [XSC62676.1]; P5492_012380 [XSC66050.1]; P5492_008245 [XSC65434.1]; P5492_014860 [XSC62702.1]
CBM50+CBM50 (4): P5492_012415 [XSC62260.1]; P5492_005085 [XSC64858.1]; P5492_011210 [XSC62035.1]; P5492_006630 [XSC65141.1]
CBM50+CBM50+CBM50+CBM50 (1): P5492_011485 [XSC62085.1]
CBM50+CBM50+GH18 (2): P5492_000130 [XSC64014.1]; P5492_009905 [XSC65747.1]
CBM63 (1): P5492_011520 [XSC62092.1]
CBM68+CBM48+GH13 (1): P5492_015850 (PulA) [XSC62886.1]

Name of this entry: Bacillus licheniformis DSM 13.